A KEGG organism pathway
Organism: Thiothrix lacustris (Prokaryotes > Bacteria > other Gammaproteobacteria > Thiothrix)
The steps and any description are KEGG's general ones. This genome's genes are matched to them by orthology.

Reactions:
* Succinate + Quinone => Fumarate + Hydroquinone. Quinone + Succinate <=> Hydroquinone + Fumarate (R02164, EC 1.3.5.1). Catalysed by succinate dehydrogenase flavoprotein subunit: sdhA (RCF98_02835); succinate dehydrogenase iron-sulfur subunit: RCF98_02840; succinate dehydrogenase cytochrome b subunit: sdhC (RCF98_02825); succinate dehydrogenase membrane anchor subunit: sdhD (RCF98_02830).
* Ubiquinone + NADH + H+ => Ubiquinol + NAD+. Ubiquinone + NADH + H+ + 4 H+ <=> Ubiquinol + NAD+ + 4 H+ (R11945, EC 7.1.1.2). Catalysed by NADH-quinone oxidoreductase subunit A: ndhC (RCF98_13510); NADH-quinone oxidoreductase subunit B: RCF98_13515; NADH-quinone oxidoreductase subunit C: RCF98_13520; NADH-quinone oxidoreductase subunit D: RCF98_13525; NADH-quinone oxidoreductase subunit E: nuoE (RCF98_13530); NADH-quinone oxidoreductase subunit F: nuoF (RCF98_13535); NADH-quinone oxidoreductase subunit G: nuoG (RCF98_13540); NADH-quinone oxidoreductase subunit H: nuoH (RCF98_13545); NADH-quinone oxidoreductase subunit I: nuoI (RCF98_13550); NADH-quinone oxidoreductase subunit J: RCF98_13555; NADH-quinone oxidoreductase subunit K: nuoK (RCF98_13560); NADH-quinone oxidoreductase subunit L: nuoL (RCF98_13565); NADH-quinone oxidoreductase subunit M: RCF98_10605, RCF98_10620, RCF98_10625, RCF98_13570; NADH-quinone oxidoreductase subunit N: nuoN (RCF98_13575).

Other genes on the map:
* RCF98_09410: NAD(P)/FAD-dependent oxidoreductase [K03885; EC 1.6.5.9]
* petA (RCF98_01975): ubiquinol-cytochrome c reductase iron-sulfur subunit [K00411; EC 7.1.1.8]
* petA (RCF98_16680): ubiquinol-cytochrome c reductase iron-sulfur subunit [K00411; EC 7.1.1.8]
* RCF98_01970: cytochrome b N-terminal domain-containing protein [K00412]
* RCF98_01965: cytochrome c1 [K00413]
* ccoN (RCF98_13875): cytochrome-c oxidase, cbb3-type subunit I [K00404; EC 7.1.1.9]
* ccoO (RCF98_13880): cytochrome-c oxidase, cbb3-type subunit II [K00405]
* ccoP (RCF98_13890): cytochrome-c oxidase, cbb3-type subunit III [K00406]
* RCF98_17015: cytochrome ubiquinol oxidase subunit I [K00425; EC 7.1.1.7]
* cydB (RCF98_17020): cytochrome d ubiquinol oxidase subunit II [K00426; EC 7.1.1.7]
* cydX (RCF98_17025): cytochrome bd-I oxidase subunit CydX [K00424; EC 7.1.1.7]
* atpA (RCF98_11040): F0F1 ATP synthase subunit alpha [K02111; EC 7.1.2.2, 7.2.2.1]
* RCF98_13155: alternate F1F0 ATPase, F1 subunit alpha [K02111; EC 7.1.2.2, 7.2.2.1]
* atpD (RCF98_11050): F0F1 ATP synthase subunit beta [K02112; EC 7.1.2.2, 7.2.2.1]
* atpD (RCF98_13190): F0F1 ATP synthase subunit beta [K02112; EC 7.1.2.2, 7.2.2.1]
* atpG (RCF98_11045): F0F1 ATP synthase subunit gamma [K02115]
* RCF98_13150: F0F1 ATP synthase subunit gamma [K02115]
* RCF98_11035: F0F1 ATP synthase subunit delta [K02113]
* RCF98_11055: F0F1 ATP synthase subunit epsilon [K02114]
* RCF98_13185: F0F1 ATP synthase subunit epsilon [K02114]
* atpB (RCF98_11020): F0F1 ATP synthase subunit A [K02108]
* RCF98_13170: F0F1 ATP synthase subunit A [K02108]
* RCF98_11030: F0F1 ATP synthase subunit B [K02109]
* RCF98_13160: hypothetical protein [K02109]
* atpE (RCF98_11025): F0F1 ATP synthase subunit C [K02110]
* RCF98_13165: F0F1 ATP synthase subunit C [K02110]
* ppa (RCF98_06160): inorganic diphosphatase [K01507; EC 3.6.1.1]
* ppk1 (RCF98_15200): polyphosphate kinase 1 [K00937; EC 2.7.4.1]
* ppk2 (RCF98_09890): polyphosphate kinase 2 [K22468; EC 2.7.4.34]
* ppk2 (RCF98_14910): polyphosphate kinase 2 [K22468; EC 2.7.4.34]

Name of this pathway: Oxidative phosphorylation - Thiothrix lacustris
KEGG pathway tlc00190
Class: Metabolism > Energy metabolism

Modules complete in this genome:
* Cytochrome bd ubiquinol oxidase (M00153)
* NADH:quinone oxidoreductase, prokaryotes (M00144)
* Succinate dehydrogenase, prokaryotes (M00149)
* Cytochrome bc1 complex respiratory unit (M00151)
* F-type ATPase, prokaryotes and chloroplasts (M00157)
